Glycine, serine and threonine metabolism in Cyanobacterium stanieri (strain ATCC 29140 / PCC 7202)
Subsystem of Path2Models BMID000000142071, a genome-scale metabolic model of Cyanobacterium stanieri (strain ATCC 29140 / PCC 7202). It holds 16 reactions and 17 genes.
The model assigns no subsystems; reactions are grouped by the KEGG pathway of their KEGG reaction, so a group may be only a fragment of its pathway. Arrows are two-way because the pipeline did not curate directions.

reaction | equation | compartment | EC | gene rule | PMID
MNXR4184_i: 3-Phospho-D-glycerate:NAD+ 2-oxidoreductase | H(+) + NADH(2-) + 3-phospho-hydroxypyruvate <-> 3-phospho-D-glycerate + NAD(+) | intracellular | 1.1.1.95 | Cyast_1905 | -
MNXR4195_i: 2-Phospho-D-glycerate 2,3-phosphomutase | 3-phospho-D-glycerate <-> 2-phospho-D-glycerate | intracellular | 5.4.2.1, 5.4.2.4 | Cyast_0319 or Cyast_2824 | -
MNXR2756_i: ATP:(R)-glycerate 3-phosphotransferase | H(+) + 3-phospho-D-glycerate + ADP <-> D-glycerate + ATP | intracellular | 2.7.1.31 | Cyast_2809 | -
MNXR3044_i: L-Homoserine:NAD+ oxidoreductase | H(+) + NADH(2-) + L-aspartate 4-semialdehyde <-> L-homoserine zwitterion + NAD(+) | intracellular | 1.1.1.3 | Cyast_0701 | -
MNXR3047_i: ATP:L-homoserine O-phosphotransferase | H(+) + O-phosphonato-L-homoserine(2-) + ADP <-> ATP + L-homoserine zwitterion | intracellular | 2.7.1.39 | Cyast_1361 | -
MNXR3045_i: L-homoserine:NADP+ oxidoreductase | H(+) + L-aspartate 4-semialdehyde + NADPH <-> L-homoserine zwitterion + NADP(+) | intracellular | 1.1.1.3 | Cyast_0701 | -
MNXR832_i: L-Aspartate-4-semialdehyde:NADP+ oxidoreductase (phosphorylating) | H(+) + 4-phosphonato-L-aspartic acid(2-) + NADPH <-> L-aspartate 4-semialdehyde + NADP(+) + phosphate | intracellular | 1.2.1.11 | Cyast_1473 | -
MNXR2572_i: dihydrolipoylprotein:NAD+ oxidoreductase | H(+) + NADH(2-) + lipoylprotein <-> dihydrolipoylprotein + NAD(+) | intracellular | 1.8.1.4 | Cyast_2258 | -
MNXR55550_i: S-aminomethyldihydrolipoylprotein:(6S)-tetrahydrofolate aminomethyltransferase (ammonia-forming) | NH4(+) + dihydrolipoylprotein + (6R)-5,10-methylenetetrahydrofolate <-> (6S)-5,6,7,8-tetrahydrofolate + S(8)-aminomethyldihydrolipoylprotein | intracellular | 2.1.2.10 | Cyast_1000 or Cyast_0359 | -
MNXR55549_i: glycine:lipoylprotein oxidoreductase (decarboxylating and acceptor-aminomethylating) | CO(2) + S(8)-aminomethyldihydrolipoylprotein <-> glycine + lipoylprotein | intracellular | 1.4.4.2 | Cyast_2111 | -
MNXR2619_i: 5,10-Methylenetetrahydrofolate:glycine hydroxymethyltransferase | (6R)-5,10-methylenetetrahydrofolate + H2O + glycine <-> L-serine + (6S)-5,6,7,8-tetrahydrofolate | intracellular | 2.1.2.1 | Cyast_0359 or Cyast_1000 | -
MNXR5139_i: L-serine hydro-lyase [adding 1-C-(indol-3-yl)glycerol 3-phosphate; L-tryptophan and glyceraldehyde-3-phosphate-forming] | H2O + D-glyceraldehyde 3-phosphate + L-tryptophan zwitterion <-> L-serine + (1S,2R)-1-C-(indol-3-yl)glycerol 3-phosphate(2-) | intracellular | 4.2.1.20 | Cyast_0212 or Cyast_2783 | -
MNXR5465_i: L-Serine:glyoxylate aminotransferase | L-serine + glyoxylate <-> glycine + 3-hydroxypyruvate | intracellular | 2.6.1.45 | Cyast_0359 | -
MNXR861_i: ATP:L-aspartate 4-phosphotransferase | ATP + L-aspartate(1-) <-> 4-phosphonato-L-aspartic acid(2-) + ADP | intracellular | 2.7.2.4 | Cyast_2095 | -
MNXR5064_i: O-phospho-L-homoserine phosphate-lyase (adding water;L-threonine-forming) | O-phosphonato-L-homoserine(2-) + H2O <-> L-threonine zwitterion + phosphate | intracellular | 4.2.3.1, 4.2.99.2 | Cyast_1722 or Cyast_2483 | -
MNXR949_i: Trimethylaminoacetate:L-homosysteine S-methyltransferase | homocysteine zwitterion + betaine <-> N,N-dimethylglycine zwitterion + L-methionine zwitterion | intracellular | 2.1.1.5 | Cyast_1174 | -